One subsystem of EMBL GEMs Immundisolibacter cernigliae TR3 2, a genome-scale metabolic model of Immundisolibacter cernigliae TR3 2: 4 reactions and 2 genes.
The model file names no subsystems; reactions are grouped by the subsystem or pathway that their identifiers have in BiGG, VMH, KEGG or MetaCyc, so a group may be only a fragment of its pathway.

reaction | equation | compartment | EC | gene rule | PMID
Aldehyde dehydrogenase  propanal  NAD | H2O + NAD+ + Propanal -> 2 H+ + NADH + Propionate (n-C3:0) | cytosol | - | WP_068802585.1 or WP_068806110.1 | -
Aldehyde dehydrogenase  aminoacetaldehyde  NAD | H2O + NAD+ + Aminoacetaldehyde -> Glycine + H+ + NADH | cytosol | - | WP_068802585.1 or WP_068806110.1 | -
Aldehyde dehydrogenase  hexanal  NAD | H2O + NAD+ + Hexanal -> 2 H+ + Hexanoate (n-C6:0) + NADH | cytosol | 1.2.1.3, 1.2.1.36, 1.2.1.48 | WP_068802585.1 or WP_068806110.1 | -
Methyl cis aconitase | 2-Methylcitrate <-> Methylisocitrate | cytosol | - | - | -

Subsystem: Carbohydrates and related molecules